L-methionine biosynthesis via de novo pathway in Myotis lucifugus

Class: Amino-acid biosynthesis. Proteins placed by automatic annotation (unreviewed entries).

Sub-pathway: L-methionine from L-homocysteine (BhmT route)
Step 1 of 1: betaine--homocysteine S-methyltransferase (EC 2.1.1.5). Genes: BHMT2 (G1PD18), BHMT (G1PD30)
  L-homocysteine + glycine betaine = N,N-dimethylglycine + L-methionine [RHEA:22336]

Sub-pathway: L-methionine from L-homocysteine (MetH route)
Step 1 of 1: methionine synthase (EC 2.1.1.13). Genes: MTR (G1P1K4)
  (6S)-5-methyl-5,6,7,8-tetrahydrofolate + L-homocysteine = (6S)-5,6,7,8-tetrahydrofolate + L-methionine [RHEA:11172]
